Glycerol degradation via glycerol kinase pathway in Silvibacterium bohemicum

Class: Polyol metabolism. Proteins placed by automatic annotation (unreviewed entries).

Sub-pathway: sn-glycerol 3-phosphate from glycerol
Step 1 of 1: glycerol kinase (EC 2.7.1.30). Genes: glpK (HNQ77_001361, A0A841JSC1)
  glycerol + ATP = sn-glycerol 3-phosphate + ADP + H(+) [RHEA:21644]
